Organism: Anthoceros agrestis
Source: MapMan bin assignment (PLAZA 5.0)

Plastidial exonuclease (1):
AagrBONN_evm.TU.Sc2ySwM_344.1289

Mitochondrial exonuclease (2):
AagrBONN_evm.TU.Sc2ySwM_228.1809, AagrBONN_evm.TU.Sc2ySwM_228.5815

MapMan bin: Cell cycle organisation > organellar DNA replication > RNA primer removal
Identifier: 13.5.6
Parent bin: Cell cycle organisation > organellar DNA replication
Child terms with annotated genes: Cell cycle organisation > organellar DNA replication > RNA primer removal > plastidial RNA exonuclease (1); Cell cycle organisation > organellar DNA replication > RNA primer removal > mitochondrial RNA exonuclease (2)
